Pentose and glucuronate interconversions - Paracoccus seriniphilus
KEGG pathway psew00040
Organism: Paracoccus seriniphilus (Prokaryotes > Bacteria > Alphaproteobacteria > Paracoccus)
The steps and any description are KEGG's general ones. This genome's genes are matched to them by orthology.
Class: Metabolism > Carbohydrate metabolism

Glucuronate degradation, glucuronate => pyruvate + glyceraldehyde-3P (module M00061, complete in this genome):
1) D-Glucuronate <=> D-Fructuronate (R01482, EC 5.3.1.12). Catalysed by glucuronate isomerase: uxaC (JHW44_19020).
2) D-Fructuronate <=> D-Mannonate. D-Mannonate + NAD+ <=> D-Fructuronate + NADH + H+ (R02454, EC 1.1.1.57). Catalysed by fructuronate reductase: JHW44_19015.
3) D-Mannonate <=> 2-Dehydro-3-deoxy-D-gluconate. D-Mannonate <=> 2-Dehydro-3-deoxy-D-gluconate + H2O (R05606, EC 4.2.1.8). Catalysed by mannonate dehydratase: uxuA (JHW44_18980), uxuA (JHW44_19325).
4) 2-Dehydro-3-deoxy-D-gluconate <=> 2-Dehydro-3-deoxy-6-phospho-D-gluconate. ATP + 2-Dehydro-3-deoxy-D-gluconate <=> ADP + 2-Dehydro-3-deoxy-6-phospho-D-gluconate (R01541, EC 2.7.1.45). Catalysed by 2-dehydro-3-deoxygluconokinase: JHW44_17760.
5) 2-Dehydro-3-deoxy-6-phospho-D-gluconate <=> Pyruvate + D-Glyceraldehyde 3-phosphate. 2-Dehydro-3-deoxy-6-phospho-D-gluconate <=> D-Glyceraldehyde 3-phosphate + Pyruvate (R05605, EC 4.1.2.14). Catalysed by 2-dehydro-3-deoxyphosphogluconate aldolase / (4S)-4-hydroxy-2-oxoglutarate aldolase: eda (JHW44_08995).

Galacturonate degradation, bacteria, galacturonate => pyruvate + glyceraldehyde-3P (module M00631, complete in this genome):
1) D-Galacturonate <=> D-Tagaturonate (R01983, EC 5.3.1.12). Catalysed by glucuronate isomerase: uxaC.
2) D-Tagaturonate => D-Altronate. D-Altronate + NAD+ <=> D-Tagaturonate + NADH + H+ (R02555, EC 1.1.1.58). Catalysed by tagaturonate reductase: JHW44_18020.
3) D-Altronate => 2-Dehydro-3-deoxy-D-gluconate. D-Altronate <=> 2-Dehydro-3-deoxy-D-gluconate + H2O (R01540, EC 4.2.1.7). Catalysed by altronate hydrolase: JHW44_17985.
4) 2-Dehydro-3-deoxy-D-gluconate <=> 2-Dehydro-3-deoxy-6-phospho-D-gluconate. Reaction R01541 (JHW44_17760), as in step 4 of module M00061.
5) 2-Dehydro-3-deoxy-6-phospho-D-gluconate <=> Pyruvate + D-Glyceraldehyde 3-phosphate. Reaction R05605 (eda), as in step 5 of module M00061.

Further reactions:
* Xylitol <=> D-Xylulose. Xylitol + NAD+ <=> D-Xylulose + NADH + H+ (R01896, EC 1.1.1.14, 1.1.1.9). Catalysed by L-iditol 2-dehydrogenase: JHW44_20030; D-xylulose reductase: JHW44_14965.
* D-Xylulose <=> D-Xylulose 5-phosphate. ATP + D-Xylulose <=> ADP + D-Xylulose 5-phosphate (R01639, EC 2.7.1.17). Catalysed by xylulokinase: xylB (JHW44_06890).
* D-Glucose 1-phosphate => UDP-glucose. UTP + D-Glucose 1-phosphate <=> Diphosphate + UDP-glucose (R00289, EC 2.7.7.9). Catalysed by UTP--glucose-1-phosphate uridylyltransferase: JHW44_13290.
* 3-Dehydro-L-gulonate => 3-Dehydro-L-gulonate 6-phosphate. 3-Dehydro-L-gulonate + ATP <=> 3-Dehydro-L-gulonate 6-phosphate + ADP (R07127, EC 2.7.1.53). Catalysed by L-xylulokinase: JHW44_17420.
* L-Xylulose <=> L-Xylulose 5-phosphate. ATP + L-Xylulose <=> ADP + L-Xylulose 5-phosphate (R01901, EC 2.7.1.53). Catalysed by L-xylulokinase: JHW44_17420.
* D-Xylose => D-Xylonolactone. D-Xylose + NAD+ <=> D-Xylonolactone + NADH + H+ (R01429, EC 1.1.1.175). Catalysed by D-xylose 1-dehydrogenase: JHW44_18615.
* D-Xylonate <=> 2-Dehydro-3-deoxy-D-xylonate. D-Xylonate <=> 2-Dehydro-3-deoxy-D-xylonate + H2O (R02429, EC 4.2.1.82). Catalysed by xylonate dehydratase: JHW44_18300.
* 2,5-Dioxopentanoate => 2-Oxoglutarate. 2,5-Dioxopentanoate + NAD+ + H2O <=> 2-Oxoglutarate + NADH + H+ (R11768, EC 1.2.1.-). Catalysed by alpha-ketoglutaric semialdehyde dehydrogenase: JHW44_15690.
* D-Xylose <=> D-Xylulose (R01432, EC 5.3.1.5). Catalysed by xylose isomerase: xylA (JHW44_17790).
* D-Xylulose <=> D-Lyxose (R01898, EC 5.3.1.15). Catalysed by D-lyxose ketol-isomerase: JHW44_18175.
* Links 2-Dehydro-3-deoxy-L-galactonate and (4S)-4,6-Dihydroxy-2,5-dioxohexanoate. 2-Dehydro-3-deoxy-L-galactonate + NAD+ <=> (4S)-4,6-Dihydroxy-2,5-dioxohexanoate + NADH + H+ (R11035, EC 1.1.1.389). Catalysed by 2-dehydro-3-deoxy-L-galactonate 5-dehydrogenase: JHW44_17600.
* 2-Dehydro-3-deoxy-D-gluconate <=> (4S)-4,6-Dihydroxy-2,5-dioxohexanoate. 2-Dehydro-3-deoxy-D-gluconate + NAD+ <=> (4S)-4,6-Dihydroxy-2,5-dioxohexanoate + NADH + H+ (R01542, EC 1.1.1.127). Catalysed by 2-dehydro-3-deoxy-D-gluconate 5-dehydrogenase: JHW44_17595.
* D-Ribulose 5-phosphate <=> D-Xylulose 5-phosphate (R01529, EC 5.1.3.1). Catalysed by ribulose-phosphate 3-epimerase: JHW44_13440.
* D-Ribulose <=> D-Ribulose 5-phosphate. ATP + D-Ribulose <=> ADP + D-Ribulose 5-phosphate (R01526, EC 2.7.1.47). Catalysed by D-ribulokinase: JHW44_17970.
* D-Ribulose 1-phosphate <=> Glycerone phosphate + Glycolaldehyde (R12696, EC 4.1.2.17). Catalysed by L-fuculose-phosphate aldolase: JHW44_18935.
* L-Ribulose 5-phosphate <=> D-Xylulose 5-phosphate (R05850, EC 5.1.3.4). Catalysed by L-ribulose-5-phosphate 4-epimerase: JHW44_20035.
* Ribitol <=> D-Ribulose. Ribitol + NAD+ <=> D-Ribulose + NADH + H+ (R01895, EC 1.1.1.56). Catalysed by ribitol 2-dehydrogenase: JHW44_17965.

Compounds on the reference map, across all species:
Pyruvate; 2-Oxoglutarate; UDP-glucose; D-Glucose 1-phosphate; Glycerone phosphate; Glycerol; UDP-glucuronate; D-Xylose; D-Glucuronate; D-Ribulose 5-phosphate; 2-Dehydro-3-deoxy-D-gluconate; D-Arabinose; D-Xylulose 5-phosphate; L-Arabinose; Glycolaldehyde; D-Ribulose; D-Xylulose; L-Xylulose; D-Galacturonate; Xylitol; 2,5-Dioxopentanoate; Pectate; Ribitol; D-Lyxose; D-Xylonate; L-Ribulose; D-Mannonate; L-Arabitol; D-Tagaturonate; 3-Dehydro-L-gulonate; Pectin; CDP-ribitol; L-Gulonate; D-Altronate; D-Fructuronate; D-Ribitol 5-phosphate; L-Ribulose 5-phosphate; L-Lyxose; D-Arabitol; D-Xylonolactone; Digalacturonate; L-Glyceraldehyde; D-Xylono-1,4-lactone; beta-D-Glucuronoside; L-Xylulose 5-phosphate; 2-Dehydro-3-deoxy-D-xylonate; 5-Dehydro-4-deoxy-D-glucuronate; (4S)-4,6-Dihydroxy-2,5-dioxohexanoate; (4R,5S)-4,5,6-Trihydroxy-2,3-dioxohexanoate; D-Glucuronate 1-phosphate; L-Xylonate; L-Lyxonate; 4-(4-Deoxy-alpha-D-gluc-4-enuronosyl)-D-galacturonate; L-Xylulose 1-phosphate; 3-Dehydro-L-gulonate 6-phosphate; L-Galactonate; 2-Dehydro-3-deoxy-L-galactonate; 3,6-Anhydro-alpha-L-galactopyranose; 3,6-Anhydro-L-galactonate; D-Ribulose 1-phosphate; 4-Deoxy-L-threo-hex-4-enopyranuronate

Modules complete in this genome:
* Glucuronate degradation, glucuronate => pyruvate + glyceraldehyde-3P (M00061)
* Galacturonate degradation, bacteria, galacturonate => pyruvate + glyceraldehyde-3P (M00631)

Related pathways:
* Glycolysis / Gluconeogenesis; Citrate cycle (TCA cycle); Pentose phosphate pathway; Galactose metabolism; Ascorbate and aldarate metabolism; Amino sugar and nucleotide sugar metabolism; Glycerolipid metabolism; Inositol phosphate metabolism; Riboflavin metabolism
